Organism: Mesorhizobium australicum. Proteins placed by automatic annotation (unreviewed entries).

Sub-pathway: isocitrate from oxaloacetate
Step 1 of 2: citrate synthase (unknown stereospecificity) (EC 2.3.3.16); citrate (Si)-synthase (EC 2.3.3.1). Genes: SAMN02982922_3749 (A0A1X7PD52), SAMN02982922_4248 (A0A1X7PI62)
  oxaloacetate + acetyl-CoA + H2O = citrate + CoA + H(+) [RHEA:16845]
Step 1 of 2: citrate synthase (unknown stereospecificity) (EC 2.3.3.16); citrate (Si)-synthase (EC 2.3.3.1); 2-methylcitrate synthase (EC 2.3.3.5). Genes: SAMN02982922_0711 (A0A1X7MVU2)
  oxaloacetate + acetyl-CoA + H2O = citrate + CoA + H(+) [RHEA:16845]
  propanoyl-CoA + oxaloacetate + H2O = (2S,3S)-2-methylcitrate + CoA + H(+) [RHEA:23780]
Step 2 of 2: aconitate hydratase (EC 4.2.1.3). Genes: SAMN02982922_0623 (A0A1X7MTU1)
  citrate = D-threo-isocitrate [RHEA:10336]
Step 2 of 2: aconitate hydratase (EC 4.2.1.3); 2-methylisocitrate dehydratase (EC 4.2.1.99). Genes: SAMN02982922_0518 (A0A1X7MSV8)
  citrate = D-threo-isocitrate [RHEA:10336]
  (2S,3R)-3-hydroxybutane-1,2,3-tricarboxylate = 2-methyl-cis-aconitate + H2O [RHEA:17941]

Sub-pathway: succinate from succinyl-CoA (ligase route)
Step 1 of 1: succinate--CoA ligase (ADP-forming) (EC 6.2.1.5); succinate--CoA ligase (GDP-forming) (EC 6.2.1.4). Genes: sucD (SAMN02982922_0430, A0A1X7MRT0), sucD (SAMN02982922_0500, A0A1X7MTU9)
  succinate + ATP + CoA = succinyl-CoA + ADP + phosphate [RHEA:17661]
  GTP + succinate + CoA = succinyl-CoA + GDP + phosphate [RHEA:22120]
Step 1 of 1: succinate--CoA ligase (ADP-forming) (EC 6.2.1.5); succinate--CoA ligase (GDP-forming) (EC 6.2.1.4); malate--CoA ligase (EC 6.2.1.9). Genes: sucC (SAMN02982922_0431, A0A1X7MPI0), sucC (SAMN02982922_0503, A0A1X7MTV7)
  succinate + ATP + CoA = succinyl-CoA + ADP + phosphate [RHEA:17661]
  GTP + succinate + CoA = succinyl-CoA + GDP + phosphate [RHEA:22120]
  (S)-malate + ATP + CoA = (S)-malyl-CoA + ADP + phosphate [RHEA:26193]

Sub-pathway: fumarate from succinate (eukaryal route)
Step 1 of 1: succinate dehydrogenase (EC 1.3.5.1). Genes: SAMN02982922_5771 (A0A1X7PYT4), SAMN02982922_5770 (A0A1X7Q058)
  a quinone + succinate = fumarate + a quinol [RHEA:40523]

Sub-pathway: (S)-malate from fumarate
Step 1 of 1: fumarate hydratase (EC 4.2.1.2). Genes: fumC (SAMN02982922_2244, A0A1X7NPP5)
  (S)-malate = fumarate + H2O [RHEA:12460]

Not placed at a step:
Other members. Genes: SAMN02982922_0625 (A0A1X7MUX6), SAMN02982922_4249 (A0A1X7PGR3), SAMN02982922_5769 (A0A1X7PYH1)

Pathway: tricarboxylic acid cycle (carbohydrate metabolism) in Mesorhizobium australicum.
